Organism: Agromyces ramosus. Proteins placed by automatic annotation (unreviewed entries).

Sub-pathway: S-adenosyl-L-methionine from L-methionine
Step 1 of 1: methionine adenosyltransferase (EC 2.5.1.6). Genes: metK (EV187_1908, A0A4Q7MI74)
  L-methionine + ATP + H2O = S-adenosyl-L-methionine + phosphate + diphosphate [RHEA:21080]

Pathway: S-adenosyl-L-methionine biosynthesis (amino-acid biosynthesis) in Agromyces ramosus.
